Organism: Vibrio superstes NBRC 103154. Proteins placed by automatic annotation (unreviewed entries).

Sub-pathway: glycolate from 2-phosphoglycolate
Step 1 of 1: phosphoglycolate phosphatase (EC 3.1.3.18). Genes: gph (VSU01S_04530, A0A511QLK4)
  2-phosphoglycolate + H2O = glycolate + phosphate [RHEA:14369]

Pathway: glycolate biosynthesis (organic acid metabolism) in Vibrio superstes NBRC 103154.
